# Exopolysaccharide biosynthesis - Halomonas alkalicola
KEGG pathway halw00543
Organism: Halomonas alkalicola (Prokaryotes > Bacteria > other Gammaproteobacteria > Halomonas)
Derived from the reference map by orthology, which does not show that the pathway is active here.
Only part of this genome's gene assignments is listed here.
Class: Metabolism > Glycan biosynthesis and metabolism

Extracellular polysaccharides or exopolysaccharides (EPS) are diverse macromolecules synthesized by microorganisms and secreted into the surrounding environment. Major parts of biofilms for bacterial communities are formed by exopolysaccharides, such as colonic acid, alginate, Psl polysaccharide, poly-N-acetyl-glucosamine and vibrio polysaccharide. Other examples of EPSs include amylovoran and stewartan in plant-pathogenic bacteria, as well as industrially used xanthan.

## Genes
* cysE (B6N23_07280): serine O-acetyltransferase [K00640; EC 2.3.1.30]
